Pentose phosphate pathway in Listeria aquatica FSL S10-1188

Class: Carbohydrate degradation. Proteins placed by automatic annotation (unreviewed entries).

Sub-pathway: D-glyceraldehyde 3-phosphate and beta-D-fructose 6-phosphate from D-ribose 5-phosphate and D-xylulose 5-phosphate (non-oxidative stage)
Step 2 of 3: transaldolase (EC 2.2.1.2). Genes: tal (MAQA_12886, W7B3S4)
  D-sedoheptulose 7-phosphate + D-glyceraldehyde 3-phosphate = D-erythrose 4-phosphate + beta-D-fructose 6-phosphate [RHEA:17053]

Sub-pathway: D-ribulose 5-phosphate from D-glucose 6-phosphate (oxidative stage)
Step 1 of 3: glucose-6-phosphate dehydrogenase (NADP(+)) (EC 1.1.1.49); glucose-6-phosphate dehydrogenase [NAD(P)(+)] (EC 1.1.1.363). Genes: zwf (MAQA_05813, W7BIT8)
  D-glucose 6-phosphate + NADP(+) = 6-phospho-D-glucono-1,5-lactone + NADPH + H(+) [RHEA:15841]
Step 3 of 3: phosphogluconate dehydrogenase (NADP(+)-dependent, decarboxylating) (EC 1.1.1.44). Genes: MAQA_11121 (W7BCE4)
  6-phospho-D-gluconate + NADP(+) = D-ribulose 5-phosphate + CO2 + NADPH [RHEA:10116]
